Organism: Sphaeramia orbicularis. Proteins placed by automatic annotation (unreviewed entries).

Sub-pathway: hypotaurine from L-cysteine
Step 1 of 2: cysteine dioxygenase (EC 1.13.11.20). Genes: cdo1 (A0A672YUH8)
  L-cysteine + O2 = 3-sulfino-L-alanine + H(+) [RHEA:20441]

Pathway: taurine biosynthesis (organosulfur biosynthesis) in Sphaeramia orbicularis.
